# Sopen06g018410 targets

Organism: Solanum pennellii
Source: PlantRegMap
Method: promoter scan with the factor's binding motif, no further support

Genes with the motif in their promoter (453):
Sopen00g001050, Sopen00g004660, Sopen00g004980, Sopen00g006140, Sopen00g006940, Sopen00g007680, Sopen00g009270, Sopen00g009290, Sopen00g009740, Sopen00g013010, Sopen00g013160, Sopen00g013610, Sopen01g001980, Sopen01g005680, Sopen01g010450, Sopen01g010590, Sopen01g011240, Sopen01g011970, Sopen01g012020, Sopen01g012230, Sopen01g012770, Sopen01g013030, Sopen01g014140, Sopen01g014650, Sopen01g015680,
Sopen01g018150, Sopen01g018430, Sopen01g018990, Sopen01g021190, Sopen01g022330, Sopen01g023110, Sopen01g023590, Sopen01g025300, Sopen01g025700, Sopen01g025920, Sopen01g026120, Sopen01g026390, Sopen01g026600, Sopen01g026700, Sopen01g027690, Sopen01g027730, Sopen01g028500, Sopen01g029150, Sopen01g029930, Sopen01g030260, Sopen01g031670, Sopen01g032290, Sopen01g034100, Sopen01g035650, Sopen01g035850,
Sopen01g037490, Sopen01g039110, Sopen01g042200, Sopen01g042240, Sopen01g046930, Sopen01g047240, Sopen01g047900, Sopen01g053170, Sopen02g001810, Sopen02g003760, Sopen02g004700, Sopen02g006180, Sopen02g006720, Sopen02g008580, Sopen02g008640, Sopen02g009070, Sopen02g009250, Sopen02g011100, Sopen02g013220, Sopen02g013480, Sopen02g015460, Sopen02g015470, Sopen02g015980, Sopen02g018160, Sopen02g018480,
Sopen02g018890, Sopen02g019120, Sopen02g019580, Sopen02g020520, Sopen02g020550, Sopen02g020750, Sopen02g020920, Sopen02g021500, Sopen02g022150, Sopen02g022640, Sopen02g023100, Sopen02g024440, Sopen02g024450, Sopen02g027070, Sopen02g027930, Sopen02g028010, Sopen02g029840, Sopen02g030400, Sopen02g030530, Sopen02g031010, Sopen02g031320, Sopen02g032600, Sopen02g032650, Sopen02g032660, Sopen02g032790,
Sopen02g033120, Sopen02g033130, Sopen02g033560, Sopen02g034420, Sopen02g034730, Sopen02g035440, Sopen02g035570, Sopen02g035650, Sopen02g035760, Sopen02g037150, Sopen02g037490, Sopen02g038270, Sopen03g003360, Sopen03g003430, Sopen03g004550, Sopen03g004980, Sopen03g005140, Sopen03g005160, Sopen03g008860, Sopen03g009340, Sopen03g009570, Sopen03g011510, Sopen03g013670, Sopen03g014660, Sopen03g014780,
Sopen03g015130, Sopen03g015740, Sopen03g016950, Sopen03g018080, Sopen03g019300, Sopen03g019800, Sopen03g021600, Sopen03g022590, Sopen03g022700, Sopen03g023710, Sopen03g026180, Sopen03g026310, Sopen03g026810, Sopen03g027400, Sopen03g027660, Sopen03g029660, Sopen03g030980, Sopen03g031200, Sopen03g032080, Sopen03g032230, Sopen03g032870, Sopen03g033130, Sopen03g033990, Sopen03g035420, Sopen03g036400,
Sopen03g036740, Sopen03g039870, Sopen03g040690, Sopen03g040980, Sopen03g041170, Sopen03g041420, Sopen04g001480, Sopen04g002170, Sopen04g002530, Sopen04g006210, Sopen04g007160, Sopen04g008290, Sopen04g008310, Sopen04g009130, Sopen04g009270, Sopen04g010080, Sopen04g010750, Sopen04g013860, Sopen04g013970, Sopen04g014260, Sopen04g016750, Sopen04g016870, Sopen04g018330, Sopen04g019810, Sopen04g020790,
Sopen04g022770, Sopen04g024650, Sopen04g024920, Sopen04g025320, Sopen04g025380, Sopen04g025420, Sopen04g025800, Sopen04g029390, Sopen04g029480, Sopen04g030430, Sopen04g030940, Sopen04g031330, Sopen04g031710, Sopen04g032030, Sopen04g032230, Sopen04g033870, Sopen04g034330, Sopen04g034590, Sopen04g036300, Sopen05g001500, Sopen05g004780, Sopen05g006260, Sopen05g007640, Sopen05g007650, Sopen05g009090,
Sopen05g009170, Sopen05g009420, Sopen05g010660, Sopen05g010730, Sopen05g011030, Sopen05g011970, Sopen05g012830, Sopen05g013860, Sopen05g014820, Sopen05g015720, Sopen05g016940, Sopen05g020300, Sopen05g021240, Sopen05g022280, Sopen05g023590, Sopen05g024190, Sopen05g024210, Sopen05g024310, Sopen05g024740, Sopen05g025090, Sopen05g025640, Sopen05g026570, Sopen05g028830, Sopen05g029700, Sopen05g029870,
Sopen05g030080, Sopen05g030340, Sopen05g031530, Sopen05g033150, Sopen06g002270, Sopen06g002550, Sopen06g003500, Sopen06g003560, Sopen06g004100, Sopen06g005050, Sopen06g005300, Sopen06g005310, Sopen06g006140, Sopen06g006880, Sopen06g009140, Sopen06g009350, Sopen06g009430, Sopen06g010790, Sopen06g011340, Sopen06g011530, Sopen06g011690, Sopen06g012230, Sopen06g012470, Sopen06g012950, Sopen06g013240,
Sopen06g014540, Sopen06g014740, Sopen06g016600, Sopen06g018330, Sopen06g018740, Sopen06g019020, Sopen06g019150, Sopen06g020990, Sopen06g022800, Sopen06g023710, Sopen06g025620, Sopen06g027720, Sopen06g028520, Sopen06g031990, Sopen06g032050, Sopen06g033240, Sopen06g033270, Sopen07g004220, Sopen07g006190, Sopen07g006660, Sopen07g009050, Sopen07g010180, Sopen07g011200, Sopen07g012320, Sopen07g012710,
Sopen07g014770, Sopen07g015160, Sopen07g015880, Sopen07g021240, Sopen07g021860, Sopen07g022290, Sopen07g022950, Sopen07g023200, Sopen07g023380, Sopen07g024370, Sopen07g025340, Sopen07g027700, Sopen07g027920, Sopen07g028000, Sopen07g028090, Sopen07g029050, Sopen07g034010, Sopen08g001030, Sopen08g001690, Sopen08g002330, Sopen08g002760, Sopen08g004220, Sopen08g007880, Sopen08g008440, Sopen08g009030,
Sopen08g010190, Sopen08g011400, Sopen08g011490, Sopen08g012120, Sopen08g012750, Sopen08g013350, Sopen08g013830, Sopen08g017270, Sopen08g017440, Sopen08g018670, Sopen08g019210, Sopen08g019300, Sopen08g019770, Sopen08g021080, Sopen08g022100, Sopen08g024970, Sopen08g026160, Sopen08g026890, Sopen08g027490, Sopen08g028610, Sopen08g028690, Sopen08g031480, Sopen09g001180, Sopen09g001190, Sopen09g002540,
Sopen09g005630, Sopen09g005930, Sopen09g007500, Sopen09g008570, Sopen09g009770, Sopen09g011330, Sopen09g012340, Sopen09g012530, Sopen09g013070, Sopen09g014140, Sopen09g014360, Sopen09g014940, Sopen09g015090, Sopen09g015110, Sopen09g016960, Sopen09g017540, Sopen09g017870, Sopen09g019670, Sopen09g020680, Sopen09g020900, Sopen09g023430, Sopen09g023520, Sopen09g025280, Sopen09g028650, Sopen09g028880,
Sopen09g030500, Sopen09g030530, Sopen09g032710, Sopen09g033790, Sopen09g036170, Sopen09g036360, Sopen09g036460, Sopen10g002930, Sopen10g003210, Sopen10g003330, Sopen10g004310, Sopen10g006380, Sopen10g007050, Sopen10g007620, Sopen10g008420, Sopen10g011800, Sopen10g013240, Sopen10g014780, Sopen10g016050, Sopen10g017790, Sopen10g018520, Sopen10g018530, Sopen10g019150, Sopen10g019270, Sopen10g019820,
Sopen10g020510, Sopen10g021280, Sopen10g022800, Sopen10g023850, Sopen10g024510, Sopen10g024560, Sopen10g026810, Sopen10g027040, Sopen10g027710, Sopen10g027860, Sopen10g028550, Sopen10g029740, Sopen10g030020, Sopen10g031410, Sopen10g033510, Sopen10g033860, Sopen10g034590, Sopen10g036140, Sopen11g002670, Sopen11g003250, Sopen11g003320, Sopen11g009430, Sopen11g009510, Sopen11g009560, Sopen11g010500,
Sopen11g010780, Sopen11g011640, Sopen11g012640, Sopen11g015080, Sopen11g018250, Sopen11g018410, Sopen11g018550, Sopen11g018860, Sopen11g019350, Sopen11g020600, Sopen11g020980, Sopen11g022080, Sopen11g022090, Sopen11g022140, Sopen11g022330, Sopen11g022390, Sopen11g022680, Sopen11g022760, Sopen11g023480, Sopen11g024160, Sopen11g024350, Sopen11g027070, Sopen12g001250, Sopen12g005050, Sopen12g010250,
Sopen12g010360, Sopen12g010960, Sopen12g012340, Sopen12g012630, Sopen12g012670, Sopen12g014170, Sopen12g015000, Sopen12g015280, Sopen12g018380, Sopen12g018530, Sopen12g019070, Sopen12g019080, Sopen12g019200, Sopen12g019250, Sopen12g019780, Sopen12g019980, Sopen12g020910, Sopen12g022020, Sopen12g022930, Sopen12g024930, Sopen12g029760, Sopen12g029800, Sopen12g029810, Sopen12g030140, Sopen12g030300,
Sopen12g031030, Sopen12g031530, Sopen12g033530
